Organism: Porphyromonas macacae. Proteins placed by automatic annotation (unreviewed entries).

Sub-pathway: GDP-L-fucose from GDP-alpha-D-mannose
Step 2 of 2: GDP-L-fucose synthase (EC 1.1.1.271). Genes: fcl (HQ47_00330, A0A0A2EBL5)
  GDP-beta-L-fucose + NADP(+) = GDP-4-dehydro-alpha-D-rhamnose + NADPH + H(+) [RHEA:18885]

Pathway: GDP-L-fucose biosynthesis via de novo pathway (nucleotide-sugar biosynthesis) in Porphyromonas macacae.
